Chlorocyclohexane and chlorobenzene degradation in Alistipes montrealensis
Subsystem of 2834113.3 (emmamglass/ProbioticsAndWomensHealth), a genome-scale metabolic model of Alistipes montrealensis. It holds 5 reactions and 3 genes.
The model file names no subsystems; reactions are grouped by the subsystem or pathway that their identifiers have in BiGG, VMH, KEGG or MetaCyc, so a group may be only a fragment of its pathway.
Identifiers like bgj:AWC36_19715 are KEGG genes, often of other species, which seem to stand in for this genome's matching genes.

1. 4-carboxymethylenebut-2-en-4-olide lactonohydrolase (rxn38509_c), EC 3.1.1.45
   trans-4-Carboxymethylenebut-2-en-4-olide + H2O <=> Maleylacetate + H+  (cytosol)
   Genes: bgj:AWC36_19715 or dpg:DESPIGER_0862 or thc:TCCBUS3UF1_17280

2. 4-Carboxymethylenebut-2-en-4-olide lactonohydrolase (rxn38059_c), EC 3.1.1.45
   4-Carboxymethylenebut-2-en-4-olide + H2O <=> H+ + Maleylacetate  (cytosol)
   Genes: bgj:AWC36_19715 or dpg:DESPIGER_0862 or thc:TCCBUS3UF1_17280

3. 4-carboxymethylenebut-2-en-4-olide lactonohydrolase (rxn04650_c), EC 3.1.1.45
   2,5-Dichloro-carboxymethylenebut-2-en-4-olide + H2O => 2,5-Dichloro-4-oxohex-2-enedioate + H+  (cytosol)
   Genes: bgj:AWC36_19715 or dpg:DESPIGER_0862 or thc:TCCBUS3UF1_17280

4. 2,3,5-trichlorodienelactone lactonohydrolase (rxn15998_c), EC 3.1.1.45
   2,3,5-Trichlorodienelactone + H2O => 2,3,5-Trichloromaleylacetate + H+  (cytosol)
   Genes: bgj:AWC36_19715 or dpg:DESPIGER_0862 or thc:TCCBUS3UF1_17280

5. Protoanemonin lactonohydrolase (rxn03800_c), EC 3.1.1.45
   Protoanemonin + H2O <=> cis-Acetylacrylate + H+  (cytosol)
   Genes: bgj:AWC36_19715 or dpg:DESPIGER_0862 or thc:TCCBUS3UF1_17280

Genes: bgj:AWC36_19715, dpg:DESPIGER_0862, thc:TCCBUS3UF1_17280